FMN biosynthesis in secondary endosymbiont of Heteropsylla cubana

Class: Cofactor biosynthesis. Proteins placed by automatic annotation (unreviewed entries).

Sub-pathway: FMN from riboflavin (ATP route)
Step 1 of 1: riboflavin kinase (EC 2.7.1.26); FAD synthase (EC 2.7.7.2). Genes: A35E_00482 (J3TGW9)
  riboflavin + ATP = FMN + ADP + H(+) [RHEA:14357]
  FMN + ATP + H(+) = FAD + diphosphate [RHEA:17237]
